Clusters of the STRING functional association network
Organism: Natronorubrum daqingense

Uncharacterized: BB347_RS03315, APX95722.1, APX95723.1, APX95724.1, APX95726.1
Mixed, incl. DCC1-like thiol-disulfide oxidoreductase family, and RmlC-like jelly roll fold: APX98028.1, APX98029.1, APX98030.1, APX98031.1, APX98032.1, APX98304.1
Uncharacterized: APX97567.1, APX97568.1, APX98270.1, APX97569.1, APX97570.1
Mixed, incl. Aldo/keto reductase family, and Alcohol dehydrogenase-like, N-terminal: APX95149.1, APX95623.1, APX95882.1, APX96085.1, APX96159.1, APX96210.1, APX96211.1, APX96231.1, APX96511.1, APX96693.1, APX96694.1, APX96847.1, APX97011.1, APX97250.1, APX97440.1, APX97516.1, APX97730.1, APX97747.1, APX97748.1, APX97749.1
Mixed, incl. Aldo/keto reductase family, and DJ-1/PfpI: APX95149.1, APX95623.1, APX95882.1, APX96085.1, APX96159.1, APX96210.1, APX96211.1, APX96231.1, APX96511.1, APX97011.1, APX97250.1, APX97440.1, APX97516.1, APX97730.1
Aldo/keto reductase family: APX95149.1, APX95623.1, APX96159.1, APX97250.1, APX97440.1
DJ-1/PfpI, and Reactive oxygen species metabolic process: APX95882.1, APX96085.1, APX96210.1, APX96211.1, APX96231.1, APX96511.1
Glutathione metabolism, and Glutamate dehydrogenase: APX98111.1, APX95705.1, APX96088.1, gshA, APX98165.1, APX96723.1, APX96865.1, APX98216.1, APX97480.1, APX97711.1
Glutamate dehydrogenase, and Carbon-nitrogen hydrolase: APX98111.1, APX95705.1, APX96723.1, APX96865.1, APX98216.1
Glutathione metabolism: APX96088.1, gshA, APX98165.1, APX97480.1, APX97711.1
glutaminyl-tRNA synthase (glutamine-hydrolyzing) activity, and Short-chain dehydrogenase/reductase SDR: APX95166.1, APX95403.1, APX95547.1, gatB, APX95953.1, gatC, gatA, gatE, APX96160.1, APX98159.1, APX96325.1, APX96504.1, APX96518.1, APX96618.1, APX96655.1, APX96673.1, aspS, APX96787.1, APX96950.1, APX96978.1, gatD, APX97189.1, APX97190.1, APX97192.1, APX98243.1, APX97489.1, APX98275.1, APX97725.1, APX97726.1, APX97759.1, APX97952.1, APX98305.1, APX98047.1
Short-chain dehydrogenase/reductase SDR, and Sulfatase, N-terminal: APX95166.1, APX95547.1, APX95953.1, APX98159.1, APX96325.1, APX96504.1, APX96655.1, APX96673.1, APX96787.1, APX96950.1, APX96978.1, APX97189.1, APX97190.1, APX97192.1, APX97726.1, APX97952.1, APX98305.1, APX98047.1
Sulfatase, N-terminal, and Short-chain dehydrogenase/reductase SDR: APX95166.1, APX95547.1, APX95953.1, APX98159.1, APX96655.1, APX96673.1, APX96978.1, APX97726.1, APX97952.1, APX98305.1, APX98047.1
Mixed, incl. Sulfatase, N-terminal, and Glycoside hydrolase superfamily: APX95166.1, APX95547.1, APX96655.1, APX96978.1, APX98305.1, APX98047.1
glutaminyl-tRNA synthase (glutamine-hydrolyzing) activity, and Coenzyme A transferase: APX95403.1, gatB, gatC, gatA, gatE, APX96160.1, APX96518.1, APX96618.1, aspS, gatD, APX98243.1, APX97489.1, APX98275.1, APX97725.1, APX97759.1
asparaginyl-tRNA synthase (glutamine-hydrolyzing) activity, and Amidase: gatB, gatC, gatA, APX96618.1, aspS
Styrene degradation: APX95403.1, APX96160.1, APX98243.1, APX97489.1, APX98275.1, APX97725.1, APX97759.1
Mixed, incl. Alpha/beta hydrolase fold-1, and Subtilase family: APX95184.1, APX95366.1, APX98121.1, APX95797.1, APX95927.1, APX95972.1, APX96223.1, APX96826.1, APX96827.1, APX96855.1, APX96895.1, APX97087.1, APX97088.1, APX97130.1, APX97131.1, APX97132.1, APX97160.1, APX97161.1, APX97202.1, APX97203.1, APX97430.1, APX97460.1, APX97553.1, APX97603.1, APX97650.1, APX97669.1, APX97781.1, APX97831.1, APX98025.1
Mixed, incl. Alpha/beta hydrolase fold-1, and Beta-Casp domain: APX95184.1, APX95366.1, APX98121.1, APX95797.1, APX95927.1, APX95972.1, APX96826.1, APX96827.1, APX97202.1, APX97203.1, APX97460.1, APX97553.1, APX97603.1, APX97650.1, APX97781.1, APX97831.1, APX98025.1
Alpha/beta hydrolase fold, and Epoxide hydrolase-like: APX95184.1, APX95366.1, APX98121.1, APX95797.1, APX95927.1, APX95972.1, APX97202.1, APX97203.1, APX97460.1, APX97553.1, APX97831.1
Alpha/beta hydrolase fold, and Epoxide hydrolase-like: APX95184.1, APX95366.1, APX97202.1, APX97203.1, APX97831.1
Alpha/beta hydrolase fold, and Haloacid dehalogenase-like hydrolase: APX98121.1, APX95797.1, APX95927.1, APX97460.1, APX97553.1
Mixed, incl. Subtilase family, and CAP domain: APX96223.1, APX96855.1, APX96895.1, APX97087.1, APX97088.1, APX97130.1, APX97131.1, APX97132.1, APX97430.1, APX97669.1
Glycoside hydrolase/deacetylase, beta/alpha-barrel, and Glycosyltransferase like family 2: APX96223.1, APX97130.1, APX97131.1, APX97132.1, APX97430.1
Subtilase family, and CAP domain: APX96855.1, APX96895.1, APX97087.1, APX97088.1, APX97669.1
Alanine, aspartate and glutamate metabolism, and De novo IMP biosynthetic process: carB, purS, purQ, carA, APX95285.1, APX95286.1, katG, APX95488.1, APX95551.1, glmS, APX95660.1, purK, purE, purA, APX95730.1, purL, purM, pyrI, pyrB, purD, APX95964.1, APX96184.1, APX96209.1, APX96224.1, pyrF, glmS-3, APX96648.1, purF, APX96750.1, APX96782.1, pyrE, APX96933.1, APX97062.1, APX97140.1, APX97540.1
IMP metabolic process, and De novo UMP biosynthetic process: carB, purS, purQ, carA, APX95285.1, APX95286.1, purK, purE, APX95730.1, purL, purM, pyrB, purD, APX96184.1, pyrF, purF, pyrE, APX97062.1
IMP metabolic process: purS, purQ, APX95285.1, APX95286.1, purK, purE, purL, purM, purD, APX97062.1
Phosphoribosylformylglycinamidine synthase activity, and Phosphoribosylamine-glycine ligase activity: purS, purQ, purL, purM, purD
De novo UMP biosynthetic process: carB, carA, pyrB, pyrF, pyrE
Alanine, aspartate and glutamate metabolism, and Aromatic amino acid family biosynthetic process, prephenate pathway: katG, APX95488.1, APX95660.1, purA, pyrI, APX95964.1, APX96209.1, APX96224.1, APX96648.1, APX96750.1, APX96782.1, APX97140.1, APX97540.1
Asparagine synthase, and AMP metabolic process: purA, APX95964.1, APX96209.1, APX96750.1, APX96782.1, APX97140.1
Novobiocin biosynthesis, and Hydrogen peroxide: katG, APX95488.1, APX95660.1, APX96648.1, APX97540.1
Pyrimidine metabolism, and Purine ribonucleoside salvage: pyrG, guaAB, APX95318.1, APX95323.1, APX95354.1, surE, APX95737.1, dcd, surE-2, guaAA, APX96072.1, APX96183.1, guaB, cmk, APX96249.1, cmk-2, ndk, APX96529.1, APX96548.1, APX96555.1, APX98200.1, APX96852.1, APX96930.1, APX96959.1, udk, tmk, APX97127.1, APX97525.1, APX97651.1, upp, APX97905.1, APX98039.1
Pyrimidine metabolism, and Purine ribonucleoside salvage: guaAB, APX95323.1, APX95354.1, surE, surE-2, guaAA, APX96072.1, APX96183.1, guaB, APX96529.1, APX96548.1, APX96555.1, APX98200.1, APX96852.1, udk, tmk, APX97127.1, APX97525.1, APX97651.1, upp, APX97905.1, APX98039.1
Purine metabolism: guaAB, APX95323.1, APX95354.1, surE, surE-2, guaAA, APX96072.1, APX96183.1, guaB, APX96529.1, APX98200.1, APX96852.1, tmk, APX97525.1, APX97651.1, APX97905.1, APX98039.1
Nicotinate and nicotinamide metabolism, and GMP biosynthesis: guaAB, APX95323.1, surE, surE-2, guaAA, guaB, APX98200.1, tmk, APX97525.1, APX97651.1, APX97905.1, APX98039.1
GMP biosynthesis, and Nucleotidase activity: guaAB, surE, guaAA, guaB, APX97651.1
N-acetylneuraminate metabolic process, and Deoxyribose phosphate biosynthetic process: APX95323.1, APX98200.1, tmk, APX97525.1, APX97905.1, APX98039.1
Purine ribonucleoside salvage: APX95354.1, APX96072.1, APX96183.1, APX96529.1, APX96852.1
